# Cellular respiration > glycolysis > methylglyoxal degradation > D-lactate dehydrogenase

Organism: Spirodela polyrhiza
Source: MapMan bin assignment (MapMan store resource 545)

Genes assigned to this bin (1):
- spipo2g0002900

Identifier: 2.1.2.4
Parent bin: Cellular respiration > glycolysis > methylglyoxal degradation
